UMP biosynthesis via de novo pathway in Chelatococcus composti

Class: Pyrimidine metabolism. Proteins placed by automatic annotation (unreviewed entries).

Sub-pathway: (S)-dihydroorotate from bicarbonate
Step 1 of 3: carbamoyl-phosphate synthase (glutamine-hydrolyzing) (EC 6.3.5.5); glutaminase (EC 3.5.1.2). Genes: carA (HNQ73_001675, A0A841K9D7)
  hydrogencarbonate + L-glutamine + 2 ATP + H2O = carbamoyl phosphate + L-glutamate + 2 ADP + phosphate + 2 H(+) [RHEA:18633]
  L-glutamine + H2O = L-glutamate + NH4(+) [RHEA:15889]
Step 1 of 3: carbamoyl-phosphate synthase (glutamine-hydrolyzing) (EC 6.3.5.5); carbamoyl-phosphate synthase (ammonia) (EC 6.3.4.16). Genes: carB (HNQ73_001674, A0A841K6G2)
  hydrogencarbonate + L-glutamine + 2 ATP + H2O = carbamoyl phosphate + L-glutamate + 2 ADP + phosphate + 2 H(+) [RHEA:18633]
  hydrogencarbonate + NH4(+) + 2 ATP = carbamoyl phosphate + 2 ADP + phosphate + 2 H(+) [RHEA:18029]
Step 2 of 3: aspartate carbamoyltransferase (EC 2.1.3.2). Genes: pyrB (HNQ73_000341, A0A841KB77)
  carbamoyl phosphate + L-aspartate = N-carbamoyl-L-aspartate + phosphate + H(+) [RHEA:20013]
Step 3 of 3: dihydroorotase (EC 3.5.2.3). Genes: pyrC (HNQ73_002058, A0A841K6I7), pyrC (HNQ73_000342, A0A841K774)
  (S)-dihydroorotate + H2O = N-carbamoyl-L-aspartate + H(+) [RHEA:24296]

Sub-pathway: orotate from (S)-dihydroorotate (quinone route)
Step 1 of 1: dihydroorotate dehydrogenase (quinone) (EC 1.3.5.2). Genes: pyrD (HNQ73_000798, A0A841K594)
  (S)-dihydroorotate + a quinone = orotate + a quinol [RHEA:30187]

Sub-pathway: UMP from orotate
Step 1 of 2: orotate phosphoribosyltransferase (EC 2.4.2.10). Genes: pyrE (HNQ73_002057, A0A841K7E1)
  orotidine 5'-phosphate + diphosphate = orotate + 5-phospho-alpha-D-ribose 1-diphosphate [RHEA:10380]
Step 2 of 2: orotidine-5'-phosphate decarboxylase (EC 4.1.1.23). Genes: pyrF (HNQ73_000925, A0A841K467)
  orotidine 5'-phosphate + H(+) = UMP + CO2 [RHEA:11596]

Not placed at a step:
Member. Genes: pyrD (HNQ73_002060, A0A841K8K7)
  (S)-dihydroorotate + A = orotate + AH2 [RHEA:18073]
